Glycolate biosynthesis in Roseovarius atlanticus

Class: Organic acid metabolism. Proteins placed by automatic annotation (unreviewed entries).

Sub-pathway: glycolate from 2-phosphoglycolate
Step 1 of 1: phosphoglycolate phosphatase (EC 3.1.3.18). Genes: XM53_08005 (A0A0T5NWT5)
  2-phosphoglycolate + H2O = glycolate + phosphate [RHEA:14369]
